Organism: Amycolatopsis antarctica. Proteins placed by automatic annotation (unreviewed entries).

Sub-pathway: UMP from uracil
Step 1 of 1: uracil phosphoribosyltransferase (EC 2.4.2.9). Genes: upp (CFN78_02250, A0A263DA26)
  UMP + diphosphate = 5-phospho-alpha-D-ribose 1-diphosphate + uracil [RHEA:13017]

Pathway: UMP biosynthesis via salvage pathway (pyrimidine metabolism) in Amycolatopsis antarctica.
